Organism: Lactuca sativa
Source: MapMan bin assignment (PLAZA 5.0)

Genes assigned to this bin (4):
Lsat_1_v5_gn_2_35880, Lsat_1_v5_gn_2_63620, Lsat_1_v5_gn_6_50081, Lsat_1_v5_gn_8_117601

MapMan bin: Phytohormone action > ethylene > perception and signal transduction > signal transducer (EIN3/EIL)
Identifier: 11.5.2.8
Parent bin: Phytohormone action > ethylene > perception and signal transduction
